Pathway: Porphyrin metabolism - Bartonella sp. 1-1C
KEGG pathway baro00860
Organism: Bartonella sp. 1-1C (Prokaryotes > Bacteria > Alphaproteobacteria > Bartonella)
Derived from the reference map by orthology, which does not show that the pathway is active here.
Class: Metabolism > Metabolism of cofactors and vitamins

Reactions
  Hydrogenobyrinate a,c diamide => Cob(II)yrinate a,c diamide. Hydrogenobyrinate a,c diamide + Cobalt ion + ATP + H2O <=> Cob(II)yrinate a,c diamide + Orthophosphate + ADP + H+ (R05227, EC 6.6.1.2). Catalysed by cobaltochelatase CobS: B11Cv2_012330; cobaltochelatase CobT: B11Cv2_012340.
  L-Glutamate => L-Glutamyl-tRNA(Glu). tRNA(Glu) + L-Glutamate + ATP <=> L-Glutamyl-tRNA(Glu) + Diphosphate + AMP (R05578, EC 6.1.1.17). Catalysed by glutamyl-tRNA synthetase: B11Cv2_004900, B11Cv2_004990.
  Dimethylbenzimidazole => N1-(5-Phospho-alpha-D-ribosyl)-5,6-dimethylbenzimidazole. Nicotinate D-ribonucleotide + Dimethylbenzimidazole <=> Nicotinate + N1-(5-Phospho-alpha-D-ribosyl)-5,6-dimethylbenzimidazole + H+ (R04148, EC 2.4.2.21). Catalysed by nicotinate-nucleotide--dimethylbenzimidazole phosphoribosyltransferase: B11Cv2_005540.
  Cob(II)yrinate a,c diamide => Cob(I)yrinate a,c diamide. 2 Cob(II)yrinate a,c diamide + Reduced FMN <=> 2 Cob(I)yrinate a,c diamide + FMN + 2 H+ (R05218, EC 1.16.8.-). Catalysed by cob(II)yrinic acid a,c-diamide reductase: B11Cv2_006590.
  Fe2+ => Fe3+. Oxygen + 4 Fe2+ + 4 H+ <=> 4 Fe3+ + 2 H2O (R00078, EC 1.16.3.1). Catalysed by bacterioferritin: B11Cv2_004920.
  Heme => Heme O. Heme + H2O + trans,trans-Farnesyl diphosphate <=> Heme O + Diphosphate (R07411, EC 2.5.1.141). Catalysed by heme o synthase: B11Cv2_008950.
  Heme O => Heme A. Heme O + H2O + 2 Acceptor <=> Heme A + 2 Reduced acceptor (R07412, EC 1.17.99.9). Catalysed by heme a synthase: B11Cv2_005240.
